A KEGG organism pathway
Organism: Prosthecochloris aestuarii (Prokaryotes > Bacteria > Chlorobiota > Prosthecochloris)
Derived from the reference map by orthology, which does not show that the pathway is active here.

[Reaction sequence 1]
(1) UMP <=> UDP. ATP + UMP <=> ADP + UDP (R00158, EC 2.7.4.22). Catalysed by uridylate kinase: Paes_1808.
(2) UDP <=> UTP. ATP + UDP <=> ADP + UTP (R00156, EC 2.7.4.6). Catalysed by nucleoside-diphosphate kinase: Paes_2009.
(3) UTP => CTP. ATP + UTP + Ammonia <=> ADP + Orthophosphate + CTP (R00571, EC 6.3.4.2). Catalysed by CTP synthase: Paes_0139. Alternatively: ATP + UTP + L-Glutamine + H2O <=> ADP + Orthophosphate + CTP + L-Glutamate (R00573, EC 6.3.4.2). Catalysed by CTP synthase: Paes_0139.
(4) CTP <=> CDP. ATP + CDP <=> ADP + CTP (R00570, EC 2.7.4.6). Catalysed by nucleoside-diphosphate kinase: Paes_2009.

[Reaction sequence 2]
(1) L-Glutamine => Carbamoyl phosphate. 2 ATP + L-Glutamine + HCO3- + H2O <=> 2 ADP + Orthophosphate + L-Glutamate + Carbamoyl phosphate (R00575, EC 6.3.5.5). Catalysed by carbamoyl-phosphate synthase large subunit: Paes_0489, Paes_0582; carbamoyl-phosphate synthase small subunit: Paes_2113.
(2) Carbamoyl phosphate => N-Carbamoyl-L-aspartate. Carbamoyl phosphate + L-Aspartate <=> Orthophosphate + N-Carbamoyl-L-aspartate (R01397, EC 2.1.3.2). Catalysed by aspartate carbamoyltransferase catalytic subunit: Paes_1646.
(3) N-Carbamoyl-L-aspartate <=> (S)-Dihydroorotate. (S)-Dihydroorotate + H2O <=> N-Carbamoyl-L-aspartate (R01993, EC 3.5.2.3). Catalysed by dihydroorotase: Paes_1038.
(4) (S)-Dihydroorotate <=> Orotate. (S)-Dihydroorotate + Fumarate <=> Orotate + Succinate (R01867, EC 1.3.98.1). Catalysed by dihydroorotate dehydrogenase (fumarate): Paes_2219. Alternatively: (S)-Dihydroorotate + NAD+ <=> Orotate + H+ + NADH (R01869, EC 1.3.1.14). Catalysed by dihydroorotate dehydrogenase electron transfer subunit: Paes_1963; dihydroorotate dehydrogenase (NAD+) catalytic subunit: Paes_0553.
(5) Orotate + 5-Phospho-alpha-D-ribose 1-diphosphate <=> Orotidine 5'-phosphate. Orotidine 5'-phosphate + Diphosphate <=> Orotate + 5-Phospho-alpha-D-ribose 1-diphosphate (R01870, EC 2.4.2.10). Catalysed by orotate phosphoribosyltransferase: Paes_2163.
(6) Orotidine 5'-phosphate => UMP. Orotidine 5'-phosphate <=> UMP + CO2 (R00965, EC 4.1.1.23). Catalysed by orotidine-5'-phosphate decarboxylase: Paes_0124.

[Reaction sequence 3]
(1) UDP => dUDP. dUDP + Thioredoxin disulfide + H2O <=> Thioredoxin + UDP (R02018, EC 1.17.4.1). Catalysed by ribonucleoside-diphosphate reductase alpha chain: Paes_0716.
(2) dUDP <=> dUTP. ATP + dUDP <=> ADP + dUTP (R02331, EC 2.7.4.6). Catalysed by nucleoside-diphosphate kinase: Paes_2009.
(3) dUTP => dUMP. dUTP + H2O <=> dUMP + Diphosphate (R02100, EC 3.6.1.23). Catalysed by dUTP diphosphatase: Paes_0641, Paes_1529.
(4) dUMP => dTMP. 5,10-Methylenetetrahydrofolate + dUMP + NADPH + H+ <=> Tetrahydrofolate + dTMP + NADP+ (R06613, EC 2.1.1.148). Catalysed by thymidylate synthase (FAD): Paes_1838.
(5) dTMP => dTDP. ATP + dTMP <=> ADP + dTDP (R02094, EC 2.7.4.9). Catalysed by dTMP kinase: Paes_1460.
(6) dTDP <=> dTTP. ATP + dTDP <=> ADP + dTTP (R02093, EC 2.7.4.6). Catalysed by nucleoside-diphosphate kinase: Paes_2009.

[Reaction sequence 4]
(1) ADP => dADP. dADP + Thioredoxin disulfide + H2O <=> Thioredoxin + ADP (R02017, EC 1.17.4.1). Catalysed by ribonucleoside-diphosphate reductase alpha chain: Paes_0716.
(2) dADP => dATP. ATP + dADP <=> ADP + dATP (R01137, EC 2.7.4.6). Catalysed by nucleoside-diphosphate kinase: Paes_2009.
(3) New starting compound: GDP => dGDP. dGDP + Thioredoxin disulfide + H2O <=> GDP + Thioredoxin (R02019, EC 1.17.4.1). Catalysed by ribonucleoside-diphosphate reductase alpha chain: Paes_0716.
(4) dGDP => dGTP. ATP + dGDP <=> ADP + dGTP (R01857, EC 2.7.4.6). Catalysed by nucleoside-diphosphate kinase: Paes_2009.
(5) New starting compound: CDP => dCDP. dCDP + Thioredoxin disulfide + H2O <=> Thioredoxin + CDP (R02024, EC 1.17.4.1). Catalysed by ribonucleoside-diphosphate reductase alpha chain: Paes_0716.
(6) dCDP <=> dCTP. ATP + dCDP <=> ADP + dCTP (R02326, EC 2.7.4.6). Catalysed by nucleoside-diphosphate kinase: Paes_2009.
(7) New starting compound: UDP => dUDP. Reaction R02018 (Paes_0716), as in step 1 of reaction sequence 3.
(8) dUDP <=> dUTP. Reaction R02331 (Paes_2009), as in step 2 of reaction sequence 3.

[Further reactions]
UMP => Uridine. UMP + H2O <=> Uridine + Orthophosphate (R00963, EC 3.1.3.5). Catalysed by 5'/3'-nucleotidase: Paes_1841.
dUMP => dUDP. ATP + dUMP <=> ADP + dUDP (R02098, EC 2.7.4.9). Catalysed by dTMP kinase: Paes_1460.
dUMP => Deoxyuridine. dUMP + H2O <=> Deoxyuridine + Orthophosphate (R02102, EC 3.1.3.5). Catalysed by 5'/3'-nucleotidase: Paes_1841.
dTMP => Thymidine. dTMP + H2O <=> Thymidine + Orthophosphate (R01569, EC 3.1.3.5). Catalysed by 5'/3'-nucleotidase: Paes_1841.
dTTP => dTMP. dTTP + H2O <=> dTMP + Diphosphate (R11323, EC 3.6.1.-). Catalysed by nucleoside triphosphate pyrophosphatase: Paes_1359.
UTP => UMP. UTP + H2O <=> UMP + Diphosphate (R00662, EC 3.6.1.-). Catalysed by nucleoside triphosphate pyrophosphatase: Paes_1359.
UTP => dUTP. UTP + Formate <=> dUTP + CO2 + H2O (R11635, EC 1.1.98.6). Catalysed by ribonucleoside-triphosphate reductase (formate): Paes_0906.
CTP => CMP. CTP + H2O <=> CMP + Diphosphate (R00515, EC 3.6.1.-). Catalysed by nucleoside triphosphate pyrophosphatase: Paes_1359.
CMP => Cytidine. CMP + H2O <=> Cytidine + Orthophosphate (R00511, EC 3.1.3.5). Catalysed by 5'/3'-nucleotidase: Paes_1841.
dCMP => dUMP. dCMP + H2O <=> dUMP + Ammonia (R01663, EC 3.5.4.12). Catalysed by dCMP deaminase: Paes_0827.
dCMP => Deoxycytidine. dCMP + H2O <=> Deoxycytidine + Orthophosphate (R01664, EC 3.1.3.5). Catalysed by 5'/3'-nucleotidase: Paes_1841.
2'-Deoxy-5-hydroxymethylcytidine-5'-diphosphate => 2'-Deoxy-5-hydroxymethylcytidine-5'-triphosphate. 2'-Deoxy-5-hydroxymethylcytidine-5'-diphosphate + ATP <=> 2'-Deoxy-5-hydroxymethylcytidine-5'-triphosphate + ADP (R00139, EC 2.7.4.6). Catalysed by nucleoside-diphosphate kinase: Paes_2009.
CTP => dCTP. CTP + Formate <=> dCTP + CO2 + H2O (R11636, EC 1.1.98.6). Catalysed by ribonucleoside-triphosphate reductase (formate): Paes_0906.
2',3'-Cyclic UMP => 3'-UMP. 2',3'-Cyclic UMP + H2O <=> 3'-UMP (R03538, EC 3.1.4.16). Catalysed by 2',3'-cyclic-nucleotide 2'-phosphodiesterase: Paes_1675.
3'-UMP => Uridine. 3'-UMP + H2O <=> Uridine + Orthophosphate (R01877, EC 3.1.3.6). Catalysed by 5'/3'-nucleotidase: Paes_1841.
2',3'-Cyclic CMP => 3'-CMP. 2',3'-Cyclic CMP + H2O <=> 3'-CMP (R03929, EC 3.1.4.16). Catalysed by 2',3'-cyclic-nucleotide 2'-phosphodiesterase: Paes_1675.
3'-CMP => Cytidine. 3'-CMP + H2O <=> Cytidine + Orthophosphate (R02370, EC 3.1.3.6). Catalysed by 5'/3'-nucleotidase: Paes_1841.

[Compounds on the reference map, across all species]
UDP; DNA; RNA; CMP; CTP; L-Glutamine; UTP; Urea; beta-Alanine; UMP; Uracil; CDP; 5-Phospho-alpha-D-ribose 1-diphosphate; Carbamoyl phosphate; Thymine; Thymidine; 3-Oxopropanoate; dCMP; Orotate; Uridine; (S)-Dihydroorotate; dTDP; dTMP; dUMP; Cytosine; Malonate; 5,6-Dihydrouracil; N-Carbamoyl-L-aspartate; dCTP; dTTP; dUTP; Cytidine; Deoxyuridine; 2-Deoxy-D-ribose 1-phosphate; dCDP; Barbiturate; Deoxycytidine; 3',5'-Cyclic CMP; 3-Hydroxypropanoate; Orotidine 5'-phosphate; Pseudouridine 5'-phosphate; (R)-3-Amino-2-methylpropanoate; dUDP; 3'-UMP; Carbamate; Pseudouridine; Methylmalonate; 2',3'-Cyclic CMP; 2',3'-Cyclic UMP; 5-Methylcytosine; 3-Ureidopropionate; 5-Hydroxymethyldeoxycytidylate; 5-Methylbarbiturate; 3'-CMP; P1,P4-Bis(5'-uridyl) tetraphosphate; 2'-Deoxy-5-hydroxymethylcytidine-5'-diphosphate; 2'-Deoxy-5-hydroxymethylcytidine-5'-triphosphate; 3-Oxo-3-ureidopropanoate; (Z)-3-Ureidoacrylate peracid; (Z)-3-Peroxyaminoacrylate; Aminoacrylate; Ureidoacrylate; 3-Oxo-3-ureidoisobutyrate; (R)-5,6-Dihydrothymine; (R)-3-Ureidoisobutyrate; 3',5'-Cyclic UMP

Name of this pathway: Pyrimidine metabolism - Prosthecochloris aestuarii
KEGG pathway paa00240
Class: Metabolism > Nucleotide metabolism

[Modules complete in this genome]
Pyrimidine ribonucleotide biosynthesis, UMP => UDP/UTP,CDP/CTP (M00052)

[Related pathways]
Pentose phosphate pathway; Arginine biosynthesis; Alanine, aspartate and glutamate metabolism; Valine, leucine and isoleucine degradation; beta-Alanine metabolism
